Pathway: RNA polymerase - Galbibacter sp. BG1
KEGG pathway gaa03020
Organism: Galbibacter sp. BG1 (Prokaryotes > Bacteria > Bacteroidota > Galbibacter)
Derived from the reference map by orthology, which does not show that the pathway is active here.
Only part of this genome's gene assignments is listed here.
Class: Genetic Information Processing > Transcription

## Genes
  HX109_02730: DNA-directed RNA polymerase subunit alpha [K03040; EC 2.7.7.6]
  rpoB (HX109_09000): DNA-directed RNA polymerase subunit beta [K03043; EC 2.7.7.6]
  rpoC (HX109_09005): DNA-directed RNA polymerase subunit beta' [K03046; EC 2.7.7.6]
